Organism: Mus musculus (translated from human by orthology)
Evidence: text mining, prediction, high-throughput screens or automatic expansion of pathway diagrams; not curated as such by hand

Text-mined or predicted regulation:
1. Transcription factors without a cited paper, each regulates transcription of [this gene product]: Ctcf, Egr1, Tfap2c [PAZAR, DoRothEA confidence D]; Smad4 [RegNetwork, TRED, DoRothEA confidence D]

Target: Bgn
Identifier: P28653
Protein name: Biglycan